Organism: Pontivivens ytuae MT2928, genome GCF_015679265.1 (Alphaproteobacteria); 11 of 21 orthologous groups of one pathway present.

- TufA, Translation elongation factor EF-Tu, a GTPase (COG0050): I0K15_RS11550 (WP_196101674.1, 391 aa)
- Pth, Peptidyl-tRNA hydrolase (COG0193; EC 3.1.1.29): I0K15_RS08930 (WP_196105087.1, 230 aa)
- PrfA, Protein chain release factor RF1 (COG0216): I0K15_RS19410 (WP_196103122.1, 353 aa)
- Efp, Translation elongation factor P (EF-P)/translation initiation factor 5A (eIF-5A) (COG0231): I0K15_RS16635 (WP_196102603.1, 187 aa)
- Tsf, Translation elongation factor EF-Ts (COG0264): I0K15_RS19865 (WP_196103206.1, 291 aa)
- InfC, Translation initiation factor IF-3 (COG0290): I0K15_RS02600 (WP_230374250.1, 197 aa)
- InfA, Translation initiation factor IF-1 (COG0361): I0K15_RS16115 (WP_108782316.1, 72 aa)
- FusA, Translation elongation factor EF-G, a GTPase (COG0480): I0K15_RS04530 (WP_196104221.1, 276 aa), I0K15_RS11630 (WP_196101688.1, 705 aa)
- InfB, Translation initiation factor IF-2, a GTPase (COG0532): I0K15_RS12825 (WP_196101904.1, 846 aa)
- PrfB, Protein chain release factor PrfB (COG1186): I0K15_RS00300 (WP_196103463.1, 374 aa), I0K15_RS09395 (WP_196105178.1, 140 aa)
- PrfC, Peptide chain release factor RF-3 (COG4108): I0K15_RS02650 (WP_196103906.1, 535 aa)
Not found in this genome: SUI1 (COG0023), SUI2 (COG1093), GCD2 (COG1184), eRF1 (COG1503), GCD7 (COG1601), TIF6 (COG1976), EFB1 (COG2092), SelB (COG3276), TEF1 (COG5256), GCD11 (COG5257)

Pathway or system: Translation factors.
